Pathway: FoxO signaling pathway - Acropora millepora
KEGG pathway amil04068
Organism: Acropora millepora (Eukaryotes > Animals > other Eumetazoa > Cnidarians)
The steps and any description are KEGG's general ones. This genome's genes are matched to them by orthology.
Class: Environmental Information Processing > Signal transduction

The forkhead box O (FOXO) family of transcription factors regulates the expression of genes in cellular physiological events including apoptosis, cell-cycle control, glucose metabolism, oxidative stress resistance, and longevity. A central regulatory mechanism of FOXO proteins is phosphorylation by the serine-threonine kinase Akt/protein kinase B (Akt/PKB), downstream of phosphatidylinositol 3-kinase (PI3K), in response to insulin or several growth factors. Phosphorylation at three conserved residues results in the export of FOXO proteins from the nucleus to the cytoplasm, thereby decreasing expression of FOXO target genes. In contrast, the stress-activated c-Jun N-terminal kinase (JNK) and the energy sensing AMP-activated protein kinase (AMPK), upon oxidative and nutrient stress stimuli phosphorylate and activate FoxOs. Aside from PKB, JNK and AMPK, FOXOs are regulated by multiple players through several post-translational modifications, including phosphorylation, but also acetylation, methylation and ubiquitylation.

[Interactions and regulation (reference wiring, genes placed by orthology)]
114966404 [TGFBR1] activates 114955849 [SMAD3].
ADP activates 114961422 [STK11].
114961422 [STK11] activates 114963547 [PRKAA]/114975189 [PRKAB]/114957253 [PRKAG] and 114972127 [FOXO3]/114975836 [FOXO3] by phosphorylation.
114963547 [PRKAA]/114975189 [PRKAB]/114957253 [PRKAG] activates 114972127 [FOXO3]/114975836 [FOXO3] by phosphorylation.
AMP activates 114961422 [STK11].
114958820 [SMAD4] activates 114955849 [SMAD3].
114970322 [JNK] activates 114972127 [FOXO3]/114975836 [FOXO3] by phosphorylation.
114957463 [NLK] inhibits 114972127 [FOXO3]/114975836 [FOXO3] by phosphorylation.
114958711 [HOMER] indirectly activates 114970594 [PIK3CA_B_D]/114952874 [PIK3R1_2_3].
114970594 [PIK3CA_B_D]/114952874 [PIK3R1_2_3] activates Phosphatidylinositol-3,4,5-trisphosphate.
Phosphatidylinositol-3,4,5-trisphosphate activates 114957652 [PDPK1].
114957652 [PDPK1] activates 114963622 [IKBKB], 114975299 [AKT] and 114953269 [SGK3]/114953273 [SGK3] by phosphorylation.
114953269 [SGK3]/114953273 [SGK3] inhibits 114972127 [FOXO3]/114975836 [FOXO3] by phosphorylation.
114975299 [AKT] activates 114963622 [IKBKB] by phosphorylation.
114975299 [AKT] inhibits 114972127 [FOXO3]/114975836 [FOXO3] by phosphorylation.
114963622 [IKBKB] inhibits 114972127 [FOXO3]/114975836 [FOXO3] by phosphorylation.
114963622 [IKBKB] inhibits 114954557 [PTEN]/122958226 [PTEN].
114954557 [PTEN]/122958226 [PTEN] inhibits Phosphatidylinositol-3,4,5-trisphosphate by dephosphorylation.
114960550 [IRS1] activates 114970594 [PIK3CA_B_D]/114952874 [PIK3R1_2_3].
114968495 [CSNK1E] activates 114972127 [FOXO3]/114975836 [FOXO3] by phosphorylation.
114965938 [P38] activates 114972127 [FOXO3]/114975836 [FOXO3] by phosphorylation.
114966721 [CDK2] inhibits 114972127 [FOXO3]/114975836 [FOXO3] by phosphorylation.
114953137 [PRMT1] activates 114972127 [FOXO3]/114975836 [FOXO3] by methylation.
114973790 [USP7] inhibits 114972127 [FOXO3]/114975836 [FOXO3].
114972127 [FOXO3]/114975836 [FOXO3] induces expression of 114953088 [CCNB2], 114962504 [CCND2], 114954501 [PLK1]/114966121 [PLK4], 114968395 [GADD45], 114952948 [TNFSF10], 114963086 [BNIP3], 114958227 [ATG12], 114955476 [GABARAP]/114976364 [GABARAP], 114958433 [katE]/114965294 [katE], 114954129 [ATM], 114966513 [pckA]/114966514 [pckA], 114966657 [G6PC] and 114962071 [S1PR1].
114956598 [SOS] activates 114949056 [KRAS].
114949056 [KRAS] activates 114976018 [BRAF].
114976018 [BRAF] activates 114958686 [MAP2K1] by phosphorylation.
114958686 [MAP2K1] activates 114955994 [ERK] by phosphorylation.
114955994 [ERK] inhibits 114972127 [FOXO3]/114975836 [FOXO3] by phosphorylation.

[Genes]
114970594: phosphatidylinositol 4,5-bisphosphate 3-kinase catalytic subunit beta isoform-like [K00922; EC 2.7.1.153]
114966657: glucose-6-phosphatase 3-like isoform X1 [K01084; EC 3.1.3.9]
114954557: phosphatidylinositol 3,4,5-trisphosphate 3-phosphatase and dual-specificity protein phosphatase PTEN-like isoform X1 [K01110; EC 3.1.3.16, 3.1.3.48, 3.1.3.67]
122958226: phosphatidylinositol 3,4,5-trisphosphate 3-phosphatase and dual-specificity protein phosphatase PTEN-like isoform X1 [K01110; EC 3.1.3.16, 3.1.3.48, 3.1.3.67]
114966513: phosphoenolpyruvate carboxykinase, cytosolic [GTP]-like [K01596; EC 4.1.1.32]
114966514: phosphoenolpyruvate carboxykinase [GTP], mitochondrial-like [K01596; EC 4.1.1.32]
114966721: cyclin-dependent kinase 2-like [K02206; EC 2.7.11.22]
114952874: LOW QUALITY PROTEIN: phosphatidylinositol 3-kinase regulatory subunit alpha-like [K02649]
114956598: son of sevenless [K03099]
114958433: catalase-like [K03781; EC 1.11.1.6]
114965294: catalase-like [K03781; EC 1.11.1.6]
114962071: sphingosine 1-phosphate receptor 1-like [K04288]
114976018: serine\/threonine-protein kinase A-Raf-like [K04365; EC 2.7.11.1]
114958686: dual specificity mitogen-activated protein kinase kinase 1-like [K04368; EC 2.7.12.2]
114955994: mitogen-activated protein kinase 1-like [K04371; EC 2.7.11.24]
114968395: growth arrest and DNA-damage-inducible protein [K04402]
114970322: stress-activated protein kinase JNK-like isoform X1 [K04440; EC 2.7.11.24]
114965938: mitogen-activated protein kinase 14-like [K04441; EC 2.7.11.24]
114975299: RAC-alpha serine/threonine-protein kinase-like [K04456; EC 2.7.11.1]
114957463: serine/threonine-protein kinase NLK2-like isoform X1 [K04468; EC 2.7.11.24]
114950747: LOW QUALITY PROTEIN: CREB-binding protein-like [K04498; EC 2.3.1.48]
114958820: mothers against decapentaplegic homolog 4-like [K04501]
114960007: uncharacterized protein LOC114960007 [K04526]
114966404: activin receptor type-1C-like [K04674; EC 2.7.11.30]
114952948: tumor necrosis factor ligand superfamily member 10-like isoform X1 [K04721]
114954129: serine-protein kinase ATM-like [K04728; EC 2.7.11.1]
114957652: 3-phosphoinositide-dependent protein kinase 1-like [K06276; EC 2.7.11.1]
114954501: serine\/threonine-protein kinase PLK1-like [K06631; EC 2.7.11.21]
114950841: uncharacterized protein LOC114950841 [K06643; EC 2.3.2.27]
114963547: 5'-AMP-activated protein kinase catalytic subunit alpha-2-like [K07198; EC 2.7.11.31]
114975189: 5'-AMP-activated protein kinase, regulatory beta subunit [K07199]
114957253: 5'-AMP-activated protein kinase, regulatory gamma subunit [K07200]
114963622: inhibitor of nuclear factor kappa-B kinase subunit beta-like isoform X1 [K07209; EC 2.7.11.10]
114961422: serine/threonine-protein kinase STK11-like isoform X1 [K07298; EC 2.7.11.1]
114949056: GTPase KRas [K07827]
114958227: ubiquitin-like protein ATG12 [K08336]
114955476: gamma-aminobutyric acid receptor-associated protein-like 2 [K08341]
114976364: gamma-aminobutyric acid receptor-associated protein [K08341]
114966121: serine\/threonine-protein kinase PLK4-like [K08863; EC 2.7.11.21]
114968495: casein kinase I-like [K08960; EC 2.7.11.1]
114971041: forkhead box protein G1-like [K09385]
114972127: forkhead box protein O-like [K09408]
114975836: forkhead box protein O-like [K09408]
114962504: G1/S-specific cyclin-D2-like isoform X1 [K10151]
114976584: NAD-dependent protein deacetylase sirtuin-1-like [K11411; EC 2.3.1.286]
114953137: protein arginine N-methyltransferase 1-like [K11434; EC 2.1.1.319]
114973790: LOW QUALITY PROTEIN: ubiquitin carboxyl-terminal hydrolase 7-like [K11838; EC 3.4.19.12]
114953269: serine\/threonine-protein kinase Sgk1-like [K13304; EC 2.7.11.1]
114953273: serine\/threonine-protein kinase Sgk1-like [K13304; EC 2.7.11.1]
114958711: homer [K15010]
114963086: BCL2/adenovirus E1B 19 kDa protein-interacting protein 3-like isoform X1 [K15464]
114960550: insulin receptor substrate 1-like [K16172]
114953088: G2/mitotic-specific cyclin-B2 [K21770]
114955849: mothers against decapentaplegic homolog 3-like isoform X1 [K23605]
